Pathway: Non-homologous end-joining - Chrysoperla carnea
KEGG pathway ccrn03450
Organism: Chrysoperla carnea (Eukaryotes > Animals > Insects > other Insecta)
Projected from a reference pathway through KEGG orthologs, so not all of it need apply to this organism.
Class: Genetic Information Processing > Replication and repair

Nonhomologous end joining (NHEJ) eliminates DNA double-strand breaks (DSBs) by direct ligation. NHEJ involves binding of the KU heterodimer to double-stranded DNA ends, recruitment of DNA-PKcs (MRX complex in yeast), processing of ends, and recruitment of the DNA ligase IV (LIG4)-XRCC4 complex, which brings about ligation. A recent study shows that bacteria accomplish NHEJ using just two proteins (Ku and DNA ligase), whereas eukaryotes require many factors. NHEJ repairs DSBs at all stages of the cell cycle, bringing about the ligation of two DNA DSBs without the need for sequence homology, and so is error-prone.

Genes:
Fen1 (123295742): flap endonuclease 1 [K04799; EC 3.1.-.-]
DNAlig4 (123291904): DNA ligase 4 [K10777; EC 6.5.1.1]
mre11 (123291081): double-strand break repair protein MRE11 [K10865]
rad50 (123299130): DNA repair protein RAD50 [K10866; EC 3.6.-.-]
Snm1 (123296869): protein artemis [K10887; EC 3.1.-.-]
